Propanoate degradation in Aquipseudomonas ullengensis

Class: Organic acid metabolism. Proteins placed by automatic annotation (unreviewed entries).

Member: aconitate hydratase (EC 4.2.1.3); 2-methylisocitrate dehydratase (EC 4.2.1.99). Genes: acnB (H3H51_16220, A0A7W4LNT8), acnB (H3H51_20120, A0A7W4LQA3)
  citrate = D-threo-isocitrate [RHEA:10336]
  (2S,3R)-3-hydroxybutane-1,2,3-tricarboxylate = 2-methyl-cis-aconitate + H2O [RHEA:17941]
Member: methylisocitrate lyase (EC 4.1.3.30). Genes: prpB (H3H51_13615, A0A7W4LMT2)
  (2S,3R)-3-hydroxybutane-1,2,3-tricarboxylate = pyruvate + succinate [RHEA:16809]
